A KEGG organism pathway
Organism: Streptomyces parvulus (Prokaryotes > Bacteria > Actinomycetota > Streptomyces)
Genes are placed on KEGG's reference pathway by orthology. The organism may not use every step.

[Reaction sequence 1]
Step 1: UDP => dUDP. dUDP + Thioredoxin disulfide + H2O <=> Thioredoxin + UDP (R02018, EC 1.17.4.1). Catalysed by ribonucleoside-diphosphate reductase alpha chain: Spa2297_22110, Spa2297_24575; ribonucleoside-diphosphate reductase beta chain: Spa2297_22105.
Step 2: dUDP <=> dUTP. ATP + dUDP <=> ADP + dUTP (R02331, EC 2.7.4.6). Catalysed by nucleoside-diphosphate kinase: Spa2297_11040.
Step 3: dUTP => dUMP. dUTP + H2O <=> dUMP + Diphosphate (R02100, EC 3.6.1.23). Catalysed by dUTP diphosphatase: Spa2297_24855.
Step 4: dUMP => dTMP. 5,10-Methylenetetrahydrofolate + dUMP + NADPH + H+ <=> Tetrahydrofolate + dTMP + NADP+ (R06613, EC 2.1.1.148). Catalysed by thymidylate synthase (FAD): Spa2297_24255.
Step 5: dTMP => dTDP. ATP + dTMP <=> ADP + dTDP (R02094, EC 2.7.4.9). Catalysed by dTMP kinase: Spa2297_18000.
Step 6: dTDP <=> dTTP. ATP + dTDP <=> ADP + dTTP (R02093, EC 2.7.4.6). Catalysed by nucleoside-diphosphate kinase: Spa2297_11040.

[Reaction sequence 2]
Step 1: UMP <=> UDP. ATP + UMP <=> ADP + UDP (R00158, EC 2.7.4.22). Catalysed by uridylate kinase: Spa2297_23825.
Step 2: UDP <=> UTP. ATP + UDP <=> ADP + UTP (R00156, EC 2.7.4.6). Catalysed by nucleoside-diphosphate kinase: Spa2297_11040.
Step 3: UTP => CTP. ATP + UTP + Ammonia <=> ADP + Orthophosphate + CTP (R00571, EC 6.3.4.2). Catalysed by CTP synthase: Spa2297_07005. Alternatively: ATP + UTP + L-Glutamine + H2O <=> ADP + Orthophosphate + CTP + L-Glutamate (R00573, EC 6.3.4.2). Catalysed by CTP synthase: Spa2297_07005.
Step 4: CTP <=> CDP. ATP + CDP <=> ADP + CTP (R00570, EC 2.7.4.6). Catalysed by nucleoside-diphosphate kinase: Spa2297_11040.

[Reaction sequence 3]
Step 1: ADP => dADP. dADP + Thioredoxin disulfide + H2O <=> Thioredoxin + ADP (R02017, EC 1.17.4.1). Catalysed by ribonucleoside-diphosphate reductase alpha chain: Spa2297_22110, Spa2297_24575; ribonucleoside-diphosphate reductase beta chain: Spa2297_22105.
Step 2: dADP => dATP. ATP + dADP <=> ADP + dATP (R01137, EC 2.7.4.6). Catalysed by nucleoside-diphosphate kinase: Spa2297_11040.
Step 3: New starting compound: GDP => dGDP. dGDP + Thioredoxin disulfide + H2O <=> GDP + Thioredoxin (R02019, EC 1.17.4.1). Catalysed by ribonucleoside-diphosphate reductase alpha chain: Spa2297_22110, Spa2297_24575; ribonucleoside-diphosphate reductase beta chain: Spa2297_22105.
Step 4: dGDP => dGTP. ATP + dGDP <=> ADP + dGTP (R01857, EC 2.7.4.6). Catalysed by nucleoside-diphosphate kinase: Spa2297_11040.
Step 5: New starting compound: CDP => dCDP. dCDP + Thioredoxin disulfide + H2O <=> Thioredoxin + CDP (R02024, EC 1.17.4.1). Catalysed by ribonucleoside-diphosphate reductase alpha chain: Spa2297_22110, Spa2297_24575; ribonucleoside-diphosphate reductase beta chain: Spa2297_22105.
Step 6: dCDP <=> dCTP. ATP + dCDP <=> ADP + dCTP (R02326, EC 2.7.4.6). Catalysed by nucleoside-diphosphate kinase: Spa2297_11040.
Step 7: New starting compound: UDP => dUDP. Reaction R02018 (Spa2297_22110, Spa2297_24575, Spa2297_22105), as in step 1 of reaction sequence 1.
Step 8: dUDP <=> dUTP. Reaction R02331 (Spa2297_11040), as in step 2 of reaction sequence 1.

[Reaction sequence 4]
Step 1: L-Glutamine => Carbamoyl phosphate. 2 ATP + L-Glutamine + HCO3- + H2O <=> 2 ADP + Orthophosphate + L-Glutamate + Carbamoyl phosphate (R00575, EC 6.3.5.5). Catalysed by carbamoyl-phosphate synthase large subunit: Spa2297_05585; carbamoyl-phosphate synthase small subunit: Spa2297_05590.
Step 2: Carbamoyl phosphate => N-Carbamoyl-L-aspartate. Carbamoyl phosphate + L-Aspartate <=> Orthophosphate + N-Carbamoyl-L-aspartate (R01397, EC 2.1.3.2). Catalysed by aspartate carbamoyltransferase catalytic subunit: Spa2297_05605.
Step 3: N-Carbamoyl-L-aspartate <=> (S)-Dihydroorotate. (S)-Dihydroorotate + H2O <=> N-Carbamoyl-L-aspartate (R01993, EC 3.5.2.3). Catalysed by dihydroorotase: Spa2297_05600.
Step 4: (S)-Dihydroorotate <=> Orotate. (S)-Dihydroorotate + Quinone <=> Orotate + Hydroquinone (R01868, EC 1.3.5.2). Catalysed by dihydroorotate dehydrogenase: Spa2297_05580.
Step 5: Orotate + 5-Phospho-alpha-D-ribose 1-diphosphate <=> Orotidine 5'-phosphate. Orotidine 5'-phosphate + Diphosphate <=> Orotate + 5-Phospho-alpha-D-ribose 1-diphosphate (R01870, EC 2.4.2.10). Catalysed by orotate phosphoribosyltransferase: Spa2297_17570.
Step 6: Orotidine 5'-phosphate => UMP. Orotidine 5'-phosphate <=> UMP + CO2 (R00965, EC 4.1.1.23). Catalysed by orotidine-5'-phosphate decarboxylase: Spa2297_05575.

[Reaction sequence 5 (genes listed for only part of it)]
Step 1: Uracil <=> 5,6-Dihydrouracil. Reaction R00978 or R00977. No gene is listed for this step.
Step 2: 5,6-Dihydrouracil <=> 3-Ureidopropionate. 5,6-Dihydrouracil + H2O <=> 3-Ureidopropionate (R02269, EC 3.5.2.2). Catalysed by dihydropyrimidinase: Spa2297_26765.
Step 3: 3-Ureidopropionate => beta-Alanine. 3-Ureidopropionate + H2O <=> beta-Alanine + CO2 + Ammonia (R00905, EC 3.5.1.6). Catalysed by beta-ureidopropionase: Spa2297_26745, Spa2297_26760; beta-ureidopropionase / N-carbamoyl-L-amino-acid hydrolase: Spa2297_13325.
Step 4: New starting compound: Thymine <=> (R)-5,6-Dihydrothymine. Reaction R01415 or R11026. No gene is listed for this step.
Step 5: (R)-5,6-Dihydrothymine <=> (R)-3-Ureidoisobutyrate. (R)-5,6-Dihydrothymine + H2O <=> (R)-3-Ureidoisobutyrate (R03055, EC 3.5.2.2). Catalysed by dihydropyrimidinase: Spa2297_26765.
Step 6: (R)-3-Ureidoisobutyrate => (R)-3-Amino-2-methylpropanoate. (R)-3-Ureidoisobutyrate + H2O <=> (R)-3-Amino-2-methylpropanoate + CO2 + Ammonia (R04666, EC 3.5.1.6). Catalysed by beta-ureidopropionase: Spa2297_26745, Spa2297_26760; beta-ureidopropionase / N-carbamoyl-L-amino-acid hydrolase: Spa2297_13325.

[Further reactions]
3-Oxopropanoate => 3-Hydroxypropanoate. 3-Hydroxypropanoate + NADP+ <=> 3-Oxopropanoate + NADPH + H+ (R09289, EC 1.1.1.-). Catalysed by 3-hydroxypropanoate dehydrogenase: Spa2297_21380.
Uracil => UMP. UMP + Diphosphate <=> Uracil + 5-Phospho-alpha-D-ribose 1-diphosphate (R00966, EC 2.4.2.9). Catalysed by uracil phosphoribosyltransferase: Spa2297_15940; pyrimidine operon attenuation protein / uracil phosphoribosyltransferase: Spa2297_05610.
UMP => Uridine. UMP + H2O <=> Uridine + Orthophosphate (R00963, EC 3.1.3.5). Catalysed by 5'-nucleotidase: Spa2297_15415; 5'-nucleotidase: Spa2297_12150.
Uracil <=> Pseudouridine 5'-phosphate. Uracil + D-Ribose 5-phosphate <=> Pseudouridine 5'-phosphate + H2O (R01055, EC 4.2.1.70). Catalysed by pseudouridylate synthase: Spa2297_07965.
dUMP => dUDP. ATP + dUMP <=> ADP + dUDP (R02098, EC 2.7.4.9). Catalysed by dTMP kinase: Spa2297_18000.
dUMP => Deoxyuridine. dUMP + H2O <=> Deoxyuridine + Orthophosphate (R02102, EC 3.1.3.5). Catalysed by 5'-nucleotidase: Spa2297_15415; 5'-nucleotidase: Spa2297_12150.
Deoxyuridine => dUMP. ATP + Deoxyuridine <=> ADP + dUMP (R02099, EC 2.7.1.21). Catalysed by thymidine kinase: Spa2297_24780.
Deoxyuridine <=> Uracil. Deoxyuridine + Orthophosphate <=> Uracil + 2-Deoxy-D-ribose 1-phosphate (R02484, EC 2.4.2.4). Catalysed by thymidine phosphorylase: Spa2297_20700.
dTMP => Thymidine. dTMP + H2O <=> Thymidine + Orthophosphate (R01569, EC 3.1.3.5). Catalysed by 5'-nucleotidase: Spa2297_15415; 5'-nucleotidase: Spa2297_12150.
Thymidine => dTMP. ATP + Thymidine <=> ADP + dTMP (R01567, EC 2.7.1.21). Catalysed by thymidine kinase: Spa2297_24780.
Thymidine <=> Thymine + 2-Deoxy-D-ribose 1-phosphate. Thymidine + Orthophosphate <=> Thymine + 2-Deoxy-D-ribose 1-phosphate (R01570, EC 2.4.2.4). Catalysed by thymidine phosphorylase: Spa2297_20700.
dTTP => dTMP. dTTP + H2O <=> dTMP + Diphosphate (R11323, EC 3.6.1.-). Catalysed by nucleoside triphosphate pyrophosphatase: Spa2297_20845.
UTP => UMP. UTP + H2O <=> UMP + Diphosphate (R00662, EC 3.6.1.-). Catalysed by nucleoside triphosphate pyrophosphatase: Spa2297_20845.
CTP => CMP. CTP + H2O <=> CMP + Diphosphate (R00515, EC 3.6.1.-). Catalysed by nucleoside triphosphate pyrophosphatase: Spa2297_20845.
Cytosine => Uracil. Cytosine + H2O <=> Uracil + Ammonia (R00974, EC 3.5.4.1). Catalysed by cytosine/creatinine deaminase: Spa2297_19545.
CMP => Cytidine. CMP + H2O <=> Cytidine + Orthophosphate (R00511, EC 3.1.3.5). Catalysed by 5'-nucleotidase: Spa2297_15415; 5'-nucleotidase: Spa2297_12150.
CMP <=> CDP. ATP + CMP <=> ADP + CDP (R00512, EC 2.7.4.25). Catalysed by CMP/dCMP kinase: Spa2297_06935.
dCMP => Deoxycytidine. dCMP + H2O <=> Deoxycytidine + Orthophosphate (R01664, EC 3.1.3.5). Catalysed by 5'-nucleotidase: Spa2297_15415; 5'-nucleotidase: Spa2297_12150.
dCMP <=> dCDP. ATP + dCMP <=> ADP + dCDP (R01665, EC 2.7.4.25). Catalysed by CMP/dCMP kinase: Spa2297_06935.
2'-Deoxy-5-hydroxymethylcytidine-5'-diphosphate => 2'-Deoxy-5-hydroxymethylcytidine-5'-triphosphate. 2'-Deoxy-5-hydroxymethylcytidine-5'-diphosphate + ATP <=> 2'-Deoxy-5-hydroxymethylcytidine-5'-triphosphate + ADP (R00139, EC 2.7.4.6). Catalysed by nucleoside-diphosphate kinase: Spa2297_11040.
Deoxycytidine => Deoxyuridine. Deoxycytidine + H2O <=> Deoxyuridine + Ammonia (R02485, EC 3.5.4.5). Catalysed by cytidine deaminase: Spa2297_20695, Spa2297_24070.
dCTP => dUTP. dCTP + H2O <=> dUTP + Ammonia (R02325, EC 3.5.4.13). Catalysed by dCTP deaminase: Spa2297_17445.
Cytidine => Uridine. Cytidine + H2O <=> Uridine + Ammonia (R01878, EC 3.5.4.5). Catalysed by cytidine deaminase: Spa2297_20695, Spa2297_24070.
5-Methylcytosine => Thymine. 5-Methylcytosine + H2O <=> Thymine + Ammonia (R01411, EC 3.5.4.1). Catalysed by cytosine/creatinine deaminase: Spa2297_19545.
2',3'-Cyclic UMP => 3'-UMP. 2',3'-Cyclic UMP + H2O <=> 3'-UMP (R03538, EC 3.1.4.16). Catalysed by 2',3'-cyclic-nucleotide 2'-phosphodiesterase / 3'-nucleotidase: Spa2297_08200.
3'-UMP => Uridine. 3'-UMP + H2O <=> Uridine + Orthophosphate (R01877, EC 3.1.3.6). Catalysed by 2',3'-cyclic-nucleotide 2'-phosphodiesterase / 3'-nucleotidase: Spa2297_08200.
2',3'-Cyclic CMP => 3'-CMP. 2',3'-Cyclic CMP + H2O <=> 3'-CMP (R03929, EC 3.1.4.16). Catalysed by 2',3'-cyclic-nucleotide 2'-phosphodiesterase / 3'-nucleotidase: Spa2297_08200.
3'-CMP => Cytidine. 3'-CMP + H2O <=> Cytidine + Orthophosphate (R02370, EC 3.1.3.6). Catalysed by 2',3'-cyclic-nucleotide 2'-phosphodiesterase / 3'-nucleotidase: Spa2297_08200.

[Compounds on the reference map, across all species]
UDP; DNA; RNA; CMP; CTP; L-Glutamine; UTP; Urea; beta-Alanine; UMP; Uracil; CDP; 5-Phospho-alpha-D-ribose 1-diphosphate; Carbamoyl phosphate; Thymine; Thymidine; 3-Oxopropanoate; dCMP; Orotate; Uridine; (S)-Dihydroorotate; dTDP; dTMP; dUMP; Cytosine; Malonate; 5,6-Dihydrouracil; N-Carbamoyl-L-aspartate; dCTP; dTTP; dUTP; Cytidine; Deoxyuridine; 2-Deoxy-D-ribose 1-phosphate; dCDP; Barbiturate; Deoxycytidine; 3',5'-Cyclic CMP; 3-Hydroxypropanoate; Orotidine 5'-phosphate; Pseudouridine 5'-phosphate; (R)-3-Amino-2-methylpropanoate; dUDP; 3'-UMP; Carbamate; Pseudouridine; Methylmalonate; 2',3'-Cyclic CMP; 2',3'-Cyclic UMP; 5-Methylcytosine; 3-Ureidopropionate; 5-Hydroxymethyldeoxycytidylate; 5-Methylbarbiturate; 3'-CMP; P1,P4-Bis(5'-uridyl) tetraphosphate; 2'-Deoxy-5-hydroxymethylcytidine-5'-diphosphate; 2'-Deoxy-5-hydroxymethylcytidine-5'-triphosphate; 3-Oxo-3-ureidopropanoate; (Z)-3-Ureidoacrylate peracid; (Z)-3-Peroxyaminoacrylate; Aminoacrylate; Ureidoacrylate; 3-Oxo-3-ureidoisobutyrate; (R)-5,6-Dihydrothymine; (R)-3-Ureidoisobutyrate; 3',5'-Cyclic UMP

Name of this pathway: Pyrimidine metabolism - Streptomyces parvulus
KEGG pathway spav00240
Class: Metabolism > Nucleotide metabolism

[Modules complete in this genome]
Pyrimidine ribonucleotide biosynthesis, UMP => UDP/UTP,CDP/CTP (M00052)
Deoxyribonucleotide biosynthesis, ADP/GDP/CDP/UDP => dATP/dGTP/dCTP/dUTP (M00053)
Pyrimidine deoxyribonucleotide biosynthesis, UDP => dTTP (M00938)

[Related pathways]
Pentose phosphate pathway; Arginine biosynthesis; Alanine, aspartate and glutamate metabolism; Valine, leucine and isoleucine degradation; beta-Alanine metabolism
